Organism: Rattus norvegicus (translated from human by orthology)
Modification: phosphorylation
Evidence: text mining, prediction, high-throughput screens or automatic expansion of pathway diagrams; not curated as such by hand; the effect may be indirect

Proteins and sites reported downstream:
Chek1: Ser345 [REACH; PMID 21593792]
Tp53: Ser15 [Sparser; PMID 26595461]

Upstream protein: Rita1
Protein name: RBPJ-interacting and tubulin-associated protein 1